Glycine biosynthesis in Tepidimonas thermarum

Class: Amino-acid biosynthesis. Proteins placed by automatic annotation (unreviewed entries).

Sub-pathway: glycine from L-serine
Step 1 of 1: glycine hydroxymethyltransferase (EC 2.1.2.1). Genes: glyA1 (Tther_02436, A0A554WWS3)
  (6R)-5,10-methylene-5,6,7,8-tetrahydrofolate + glycine + H2O = (6S)-5,6,7,8-tetrahydrofolate + L-serine [RHEA:15481]
